Organism: Blastomyces silverae. Proteins placed by automatic annotation (unreviewed entries).

Member: tetrahydrofolate synthase (EC 6.3.2.17). Genes: EMPG_12705 (A0A0H1BM79)
  (6S)-5,6,7,8-tetrahydrofolyl-(gamma-L-Glu)(n) + L-glutamate + ATP = (6S)-5,6,7,8-tetrahydrofolyl-(gamma-L-Glu)(n+1) + ADP + phosphate + H(+) [RHEA:10580]
Member: dihydrofolate synthase (EC 6.3.2.12). Genes: EMPG_14545 (A0A0H1BF97)
  7,8-dihydropteroate + L-glutamate + ATP = 7,8-dihydrofolate + ADP + phosphate + H(+) [RHEA:23584]

Pathway: tetrahydrofolylpolyglutamate biosynthesis (cofactor biosynthesis) in Blastomyces silverae.
